Tetrahydrofolate interconversion in Pseudoduganella dura

Class: One-carbon metabolism. Proteins placed by automatic annotation (unreviewed entries).

Member: glycine hydroxymethyltransferase (EC 2.1.2.1). Genes: glyA (GJV26_05470, A0A6I3XCQ4)
  (6R)-5,10-methylene-5,6,7,8-tetrahydrofolate + glycine + H2O = (6S)-5,6,7,8-tetrahydrofolate + L-serine [RHEA:15481]
Member: methylenetetrahydrofolate reductase (NADH) (EC 1.5.1.54); methylenetetrahydrofolate reductase [NAD(P)H] (EC 1.5.1.20). Genes: metF (GJV26_12040, A0A6I3XFS7)
  (6S)-5-methyl-5,6,7,8-tetrahydrofolate + NAD(+) = (6R)-5,10-methylene-5,6,7,8-tetrahydrofolate + NADH + H(+) [RHEA:19821]
Member: methenyltetrahydrofolate cyclohydrolase (EC 3.5.4.9); methylenetetrahydrofolate dehydrogenase (NADP(+)) (EC 1.5.1.5). Genes: folD (GJV26_19275, A0A6I3XJF6)
  (6R)-5,10-methenyltetrahydrofolate + H2O = (6R)-10-formyltetrahydrofolate + H(+) [RHEA:23700]
  (6R)-5,10-methylene-5,6,7,8-tetrahydrofolate + NADP(+) = (6R)-5,10-methenyltetrahydrofolate + NADPH [RHEA:22812]
